Protein translocation > endoplasmic reticulum > co-translational insertion system > SRP (signal recognition particle) complex > component SRP14
Zea mays, MapMan bin assignment (PLAZA 5.0)

Identifier: 23.3.1.1.4
Parent bin: Protein translocation > endoplasmic reticulum > co-translational insertion system > SRP (signal recognition particle) complex

Genes assigned to this bin (1):
- LOC100280752 (signal recognition particle 14 kDa protein)
